A KEGG organism pathway
Organism: Kocuria marina subsp. indica (Prokaryotes > Bacteria > Actinomycetota > Kocuria)
The steps and any description are KEGG's general ones. This genome's genes are matched to them by orthology.
Only part of this genome's gene assignments is listed here.

[Reaction sequence 1]
1) L-Aspartate => 4-Phospho-L-aspartate. ATP + L-Aspartate <=> ADP + 4-Phospho-L-aspartate (R00480, EC 2.7.2.4). Catalysed by aspartate kinase: KocCE7_01265.
2) 4-Phospho-L-aspartate => L-Aspartate 4-semialdehyde. L-Aspartate 4-semialdehyde + Orthophosphate + NADP+ <=> 4-Phospho-L-aspartate + NADPH + H+ (R02291, EC 1.2.1.11). Catalysed by aspartate-semialdehyde dehydrogenase: asd (KocCE7_02905).
3) L-Aspartate 4-semialdehyde <=> L-Homoserine. L-Homoserine + NAD+ <=> L-Aspartate 4-semialdehyde + NADH + H+ (R01773, EC 1.1.1.3). Catalysed by homoserine dehydrogenase: KocCE7_04800. Alternatively: L-Homoserine + NADP+ <=> L-Aspartate 4-semialdehyde + NADPH + H+ (R01775, EC 1.1.1.3). Catalysed by homoserine dehydrogenase: KocCE7_04800.
4) L-Homoserine => O-Phospho-L-homoserine. ATP + L-Homoserine <=> ADP + O-Phospho-L-homoserine (R01771, EC 2.7.1.39). Catalysed by homoserine kinase: KocCE7_04810.
5) O-Phospho-L-homoserine => L-Threonine. O-Phospho-L-homoserine + H2O <=> L-Threonine + Orthophosphate (R01466, EC 4.2.3.1). Catalysed by threonine synthase: KocCE7_04805.

[Reaction sequence 2]
1) 3-Phospho-D-glycerate <=> 3-Phosphonooxypyruvate. 3-Phospho-D-glycerate + NAD+ <=> 3-Phosphonooxypyruvate + NADH + H+ (R01513, EC 1.1.1.95). Catalysed by D-3-phosphoglycerate dehydrogenase / 2-oxoglutarate reductase: KocCE7_11165.
2) 3-Phosphonooxypyruvate <=> O-Phospho-L-serine. O-Phospho-L-serine + 2-Oxoglutarate <=> 3-Phosphonooxypyruvate + L-Glutamate (R04173, EC 2.6.1.52). Catalysed by phosphoserine aminotransferase: KocCE7_09780.
3) O-Phospho-L-serine => L-Serine. O-Phospho-L-serine + H2O <=> L-Serine + Orthophosphate (R00582, EC 3.1.3.3). Catalysed by phosphoserine phosphatase: serB (KocCE7_06385).

[Reaction sequence 3]
1) Glycine + Lipoylprotein <=> [Protein]-S8-aminomethyldihydrolipoyllysine + CO2 (R03425, EC 1.4.4.2). Catalysed by glycine cleavage system P protein (glycine dehydrogenase): gcvP (KocCE7_03060).
2) [Protein]-S8-aminomethyldihydrolipoyllysine + Tetrahydrofolate <=> Dihydrolipoylprotein + 5,10-Methylenetetrahydrofolate + Ammonia (R04125, EC 2.1.2.10). Catalysed by glycine cleavage system T protein (aminomethyltransferase): gcvT (KocCE7_03065).
3) Dihydrolipoylprotein => Lipoylprotein. Dihydrolipoylprotein + NAD+ <=> Lipoylprotein + NADH + H+ (R03815, EC 1.8.1.4). Catalysed by dihydrolipoyl dehydrogenase: lpdA (KocCE7_07565).
4) From the substrate of step 2: Glycine + Tetrahydrofolate => Ammonia + 5,10-Methylenetetrahydrofolate. Glycine + Tetrahydrofolate + NAD+ <=> 5,10-Methylenetetrahydrofolate + Ammonia + CO2 + NADH + H+ (R01221, EC 1.4.1.27). Catalysed by glycine cleavage system P protein (glycine dehydrogenase): gcvP; dihydrolipoyl dehydrogenase: lpdA; glycine cleavage system T protein (aminomethyltransferase): gcvT; glycine cleavage system H protein: gcvH (KocCE7_07940).

[Further reactions]
- N(gamma)-Acetyldiaminobutyrate => Ectoine. N(gamma)-Acetyldiaminobutyrate <=> H2O + Ectoine (R06979, EC 4.2.1.108). Catalysed by L-ectoine synthase: KocCE7_07310.
- Glycine <=> L-Serine. 5,10-Methylenetetrahydrofolate + Glycine + H2O <=> Tetrahydrofolate + L-Serine (R00945, EC 2.1.2.1). Catalysed by glycine hydroxymethyltransferase: KocCE7_09645.
- L-Serine => Pyruvate. L-Serine <=> Pyruvate + Ammonia (R00220, EC 4.3.1.17, 4.3.1.19). Catalysed by L-serine dehydratase: KocCE7_00285; threonine dehydratase: KocCE7_09460.
- Betaine aldehyde => Betaine. Betaine aldehyde + NAD+ + H2O <=> Betaine + NADH + 2 H+ (R02565, EC 1.2.1.8). Catalysed by betaine-aldehyde dehydrogenase: KocCE7_00375.
- Betaine aldehyde => Betaine. Betaine aldehyde + NADP+ + H2O <=> Betaine + NADPH + 2 H+ (R02566, EC 1.2.1.8). Catalysed by betaine-aldehyde dehydrogenase: KocCE7_00375.
- L-2,4-Diaminobutanoate => 1,3-Diaminopropane. L-2,4-Diaminobutanoate <=> 1,3-Diaminopropane + CO2 (R07650, EC 4.1.1.86). Catalysed by L-2,4-diaminobutyrate decarboxylase: KocCE7_05565.
- Glycine <=> Glyoxylate. Glycine + 2-Oxoglutarate <=> Glyoxylate + L-Glutamate (R00372, EC 2.6.1.44). Catalysed by alanine-glyoxylate transaminase / serine-glyoxylate transaminase / serine-pyruvate transaminase: KocCE7_10770.
- L-Threonine => 2-Oxobutanoate. L-Threonine <=> 2-Oxobutanoate + Ammonia (R00996, EC 4.3.1.19). Catalysed by threonine dehydratase: KocCE7_09460.
- L-Serine <=> Hydroxypyruvate. L-Serine + Pyruvate <=> Hydroxypyruvate + L-Alanine (R00585, EC 2.6.1.51). Catalysed by alanine-glyoxylate transaminase / serine-glyoxylate transaminase / serine-pyruvate transaminase: KocCE7_10770.
- L-Serine <=> Glycine. L-Serine + Glyoxylate <=> Hydroxypyruvate + Glycine (R00588, EC 2.6.1.45). Catalysed by alanine-glyoxylate transaminase / serine-glyoxylate transaminase / serine-pyruvate transaminase: KocCE7_10770.
- D-Serine <=> Pyruvate. D-Serine <=> Pyruvate + Ammonia (R00221, EC 4.3.1.18). Catalysed by D-serine dehydratase: KocCE7_12070.
- L-Serine => L-Tryptophan. L-Serine + Indoleglycerol phosphate <=> L-Tryptophan + D-Glyceraldehyde 3-phosphate + H2O (R02722, EC 4.2.1.20). Catalysed by tryptophan synthase alpha chain: KocCE7_06055; tryptophan synthase beta chain: KocCE7_06050.
- D-Glycerate => 2-Phospho-D-glycerate. D-Glycerate + ATP <=> 2-Phospho-D-glycerate + ADP (R08572, EC 2.7.1.165). Catalysed by glycerate 2-kinase: KocCE7_10690.
- 2-Phospho-D-glycerate <=> 3-Phospho-D-glycerate (R01518, EC 5.4.2.11). Catalysed by 2,3-bisphosphoglycerate-dependent phosphoglycerate mutase: KocCE7_10070.

This pathway is Glycine, serine and threonine metabolism - Kocuria marina subsp. indica.
KEGG pathway kii00260
Class: Metabolism > Amino acid metabolism

[Modules complete in this genome]
- Serine biosynthesis, glycerate-3P => serine (M00020)
- Threonine biosynthesis, aspartate => homoserine => threonine (M00018)
- Glycine cleavage system (M00621)
